UDP-alpha-D-glucuronate biosynthesis in Fusarium zealandicum

Class: Nucleotide-sugar biosynthesis. Proteins placed by automatic annotation (unreviewed entries).

Sub-pathway: UDP-alpha-D-glucuronate from UDP-alpha-D-glucose
Step 1 of 1: UDP-glucose 6-dehydrogenase (EC 1.1.1.22). Genes: FZEAL_10927 (A0A8H4TTA7)
  UDP-alpha-D-glucose + 2 NAD(+) + H2O = UDP-alpha-D-glucuronate + 2 NADH + 3 H(+) [RHEA:23596]
